MapMan bin: Coenzyme metabolism > NAD/NADP biosynthesis > NAD synthase
Species: Oryza alta
Database: MapMan bin assignment (PLAZA 5.0)
Identifier: 7.9.4
Parent bin: Coenzyme metabolism > NAD/NADP biosynthesis

Genes assigned to this bin (2):
- GWHGAZTO042209
- GWHGAZTO089873
